Lipid A biosynthesis in Acidaminococcus intestini RyC-MR95

Genome GCF_000230275.1 (Negativicutes); 9 of 9 orthologous groups present.

- LpxA, Acyl-[acyl carrier protein]--UDP-N-acetylglucosamine O-acyltransferase (COG1043; EC 2.3.1.129): ACIN_RS08510 (WP_009016380.1, 269 aa)
  a (3R)-hydroxyacyl-[ACP] + UDP-N-acetyl-alpha-D-glucosamine = a UDP-3-O-[(3R)-3-hydroxyacyl]-N-acetyl-alpha-D-glucosamine + holo-[ACP]
- LpxC, UDP-3-O-acyl-N-acetylglucosamine deacetylase (COG0774; EC 3.5.1.108): ACIN_RS08520 (WP_009016381.1, 282 aa)
  a UDP-3-O-[(3R)-3-hydroxyacyl]-N-acetyl-alpha-D-glucosamine + H2O = a UDP-3-O-[(3R)-3-hydroxyacyl]-alpha-D-glucosamine + acetate
- LpxD, UDP-3-O-[3-hydroxymyristoyl] glucosamine N-acyltransferase (COG1044; EC 2.3.1.191): ACIN_RS08535 (WP_014128805.1, 344 aa), ACIN_RS12055 (WP_014128948.1, 889 aa)
  a UDP-3-O-[(3R)-3-hydroxyacyl]-alpha-D-glucosamine + a (3R)-hydroxyacyl-[ACP] = a UDP-2-N,3-O-bis[(3R)-3-hydroxyacyl]-alpha-D-glucosamine + holo-[ACP] + H(+)
- LpxB, Lipid A disaccharide synthetase (COG0763; EC 2.4.1.182): ACIN_RS02970 (WP_009015602.1, 377 aa)
  a lipid X + a UDP-2-N,3-O-bis[(3R)-3-hydroxyacyl]-alpha-D-glucosamine = a lipid A disaccharide + UDP + H(+)
- LpxK, Tetraacyldisaccharide-1-P 4'-kinase (Lipid A 4'-kinase) (COG1663; EC 2.7.1.130): ACIN_RS02980 (WP_009015600.1, 843 aa)
  a lipid A disaccharide + ATP = a lipid IVA + ADP + H(+)
- KdsA, 3-deoxy-D-manno-octulosonic acid (KDO) 8-phosphate synthase (COG2877; EC 2.5.1.55): ACIN_RS02990 (WP_009015598.1, 273 aa)
  D-arabinose 5-phosphate + phosphoenolpyruvate + H2O = 3-deoxy-alpha-D-manno-2-octulosonate-8-phosphate + phosphate
- KdsB, CMP-2-keto-3-deoxyoctulosonic acid synthetase (COG1212; EC 2.7.7.38): ACIN_RS02985 (WP_009015599.1, 259 aa)
  3-deoxy-alpha-D-manno-oct-2-ulosonate + CTP = CMP-3-deoxy-beta-D-manno-octulosonate + diphosphate
- KdtA, 3-deoxy-D-manno-octulosonic-acid transferase (COG1519; EC 2.4.99.12;EC 2.4.99.13): ACIN_RS02980 (WP_009015600.1, 843 aa)
  a lipid IVA + CMP-3-deoxy-beta-D-manno-octulosonate = an alpha-Kdo-(2->6)-lipid IVA + CMP + H(+); an alpha-Kdo-(2->6)-lipid IVA + CMP-3-deoxy-beta-D-manno-octulosonate = an alpha-Kdo-(2->4)-alpha-Kdo-(2->6)-lipid IVA + CMP + H(+)
- LpxP, Palmitoleoyl-ACP: Kdo2-lipid-IV acyltransferase (COG1560; EC 2.3.1.242): ACIN_RS03005 (WP_009015595.1, 289 aa), ACIN_RS08525 (WP_009016382.1, 305 aa)
  (9Z)-hexadecenoyl-[ACP] + alpha-Kdo-(2->4)-alpha-Kdo-(2->6)-lipid IVA (E. coli) = (9Z)-hexadecenoyl-(Kdo)2-lipid IVA (E. coli) + holo-[ACP]
